FAD biosynthesis in Paraoerskovia marina

Class: Cofactor biosynthesis. Proteins placed by automatic annotation (unreviewed entries).

Sub-pathway: FAD from FMN
Step 1 of 1: FAD synthase (EC 2.7.7.2); riboflavin kinase (EC 2.7.1.26). Genes: SAMN04489860_2033 (A0A1H1TZK4)
  FMN + ATP + H(+) = FAD + diphosphate [RHEA:17237]
  riboflavin + ATP = FMN + ADP + H(+) [RHEA:14357]
